Glycine biosynthesis in Liquorilactobacillus uvarum DSM 19971

Class: Amino-acid biosynthesis. Proteins placed by automatic annotation (unreviewed entries).

Sub-pathway: glycine from L-serine
Step 1 of 1: glycine hydroxymethyltransferase (EC 2.1.2.1). Genes: glyA (FD20_GL000072, A0A0R1Q2Z8)
  (6R)-5,10-methylene-5,6,7,8-tetrahydrofolate + glycine + H2O = (6S)-5,6,7,8-tetrahydrofolate + L-serine [RHEA:15481]
